# Lipid metabolism > lipid degradation > glycerol metabolism > NAD-dependent glycerol-3-phosphate dehydrogenase

Organism: Allium sativum
Source: MapMan bin assignment (PLAZA 5.0)

Genes assigned to this bin (8):
- Asa0G03113
- Asa2G05601
- Asa2G05602
- Asa2G05643
- Asa5G05390
- Asa7G01349
- Asa7G05194
- Asa8G02329

Identifier: 5.7.4.3
Parent bin: Lipid metabolism > lipid degradation > glycerol metabolism
